# Fructose and mannose metabolism - Caldicellulosiruptor bescii
KEGG pathway ate00051
Organism: Caldicellulosiruptor bescii (Prokaryotes > Bacteria > other Bacillota > Caldicellulosiruptor)
Genes are placed on KEGG's reference pathway by orthology. The organism may not use every step.
Class: Metabolism > Carbohydrate metabolism

GDP-Man biosynthesis, Fru-6P => GDP-Man (module M01000, complete in this genome)
1. D-Fructose 6-phosphate <=> D-Mannose 6-phosphate. D-Mannose 6-phosphate <=> D-Fructose 6-phosphate (R00772, EC 5.3.1.8). Catalysed by glucose/mannose-6-phosphate isomerase: Athe_0619.
2. D-Mannose 6-phosphate <=> D-Mannose 1-phosphate (R01818, EC 5.4.2.8). Catalysed by mannose-1-phosphate guanylyltransferase / phosphomannomutase: Athe_0233.
3. D-Mannose 1-phosphate => GDP-mannose. GTP + D-Mannose 1-phosphate <=> Diphosphate + GDP-mannose (R00885, EC 2.7.7.13). Catalysed by mannose-1-phosphate guanylyltransferase: Athe_0395, Athe_1471; mannose-1-phosphate guanylyltransferase / phosphomannomutase: Athe_0233.

Further reactions
* D-Fructose => D-Fructose 6-phosphate. ATP + D-Fructose <=> ADP + D-Fructose 6-phosphate (R00760, EC 2.7.1.4). Catalysed by fructokinase: Athe_2118.
* D-Fructose 6-phosphate => D-Fructose 1,6-bisphosphate. ATP + D-Fructose 6-phosphate <=> ADP + D-Fructose 1,6-bisphosphate (R00756, EC 2.7.1.11). Catalysed by 6-phosphofructokinase 1: Athe_1265; ATP-dependent phosphofructokinase / diphosphate-dependent phosphofructokinase: Athe_1824.
* D-Fructose 6-phosphate <=> D-Fructose 1,6-bisphosphate. Diphosphate + D-Fructose 6-phosphate <=> Orthophosphate + D-Fructose 1,6-bisphosphate (R00764, EC 2.7.1.90). Catalysed by ATP-dependent phosphofructokinase / diphosphate-dependent phosphofructokinase: Athe_1824.
* D-Fructose 1,6-bisphosphate <=> D-Glyceraldehyde 3-phosphate. D-Fructose 1,6-bisphosphate <=> Glycerone phosphate + D-Glyceraldehyde 3-phosphate (R01068, EC 4.1.2.13). Catalysed by fructose-bisphosphate aldolase, class II: Athe_0621, Athe_1995, Athe_2390.
* D-Glyceraldehyde 3-phosphate <=> Glycerone phosphate (R01015, EC 5.3.1.1). Catalysed by triosephosphate isomerase (TIM): Athe_1405.
* D-Fructose 1-phosphate <=> Glycerone phosphate + D-Glyceraldehyde (R02568, EC 4.1.2.13). Catalysed by fructose-bisphosphate aldolase, class II: Athe_0621, Athe_1995, Athe_2390.
* D-Fructose 1-phosphate => D-Fructose 1,6-bisphosphate. ATP + D-Fructose 1-phosphate <=> ADP + D-Fructose 1,6-bisphosphate (R13203, EC 2.7.1.56). Catalysed by 1-phosphofructokinase: Athe_0147.
* D-Fructose => D-Fructose 1-phosphate. Protein N(pi)-phospho-L-histidine + D-Fructose <=> Protein histidine + D-Fructose 1-phosphate (R03232, EC 2.7.1.202). Catalysed by fructose PTS system EIIBC or EIIC component: Athe_0149.
* 1,4-beta-D-Mannan => D-Mannose. 1,4-beta-D-Mannan + (n-1) H2O <=> n D-Mannose (R01332, EC 3.2.1.78). Catalysed by mannan endo-1,4-beta-mannosidase: Athe_1859, Athe_1865.
* L-Rhamnose <=> L-Rhamnulose (R02437, EC 5.3.1.14). Catalysed by L-rhamnose isomerase: Athe_0706.
* L-Rhamnulose => L-Rhamnulose 1-phosphate. ATP + L-Rhamnulose <=> ADP + L-Rhamnulose 1-phosphate (R03014, EC 2.7.1.5). Catalysed by rhamnulokinase: Athe_0841.
* D-Sorbitol <=> D-Fructose. D-Sorbitol + NAD+ <=> D-Fructose + NADH + H+ (R00875, EC 1.1.1.14). Catalysed by L-iditol 2-dehydrogenase: Athe_2206.
* alpha-D-Glucose <=> D-Fructose (R00878, EC 5.3.1.5). Catalysed by xylose isomerase: Athe_0603.
* Sorbitol 6-phosphate <=> Sorbose 1-phosphate. Sorbitol 6-phosphate + NADP+ <=> Sorbose 1-phosphate + NADPH + H+ (R03234, EC 1.1.1.-). Catalysed by L-sorbose 1-phosphate reductase: Athe_0699.
* Sorbitol 6-phosphate <=> D-Fructose 6-phosphate. Sorbitol 6-phosphate + NAD+ <=> D-Fructose 6-phosphate + NADH + H+ (R07133, EC 1.1.1.140). Catalysed by sorbitol-6-phosphate 2-dehydrogenase: Athe_0698.
* L-Fucose <=> L-Fuculose (R03163, EC 5.3.1.25, 5.3.1.3). Catalysed by L-fucose/D-arabinose isomerase: Athe_2073.
* L-Fuculose 1-phosphate => (S)-Lactaldehyde + Glycerone phosphate. L-Fuculose 1-phosphate <=> Glycerone phosphate + (S)-Lactaldehyde (R02262, EC 4.1.2.17). Catalysed by L-fuculose-phosphate aldolase: Athe_0695, Athe_2580.
* D-Allose 6-phosphate <=> D-Allulose 6-phosphate (R09030, EC 5.3.1.6). Catalysed by ribose 5-phosphate isomerase B: Athe_0632.

Modules complete in this genome
* GDP-Man biosynthesis, Fru-6P => GDP-Man (M01000)
